Clusters of the STRING functional association network
Organism: Triticum urartu

Chk1/Chk2(Cds1) mediated inactivation of Cyclin B:Cdk1 complex, and Heat shock transcription factor family: TRIUR3_18146, TRIUR3_10179, TRIUR3_24476, TRIUR3_33761, TRIUR3_26103, TRIUR3_12841, TRIUR3_34887, TRIUR3_08980, TRIUR3_34501, TRIUR3_32957, TRIUR3_03061, TRIUR3_35433, TRIUR3_04446, TRIUR3_33557, TRIUR3_26729, TRIUR3_35034, TRIUR3_12099, TRIUR3_04679, TRIUR3_33705, TRIUR3_31165, TRIUR3_06334, TRIUR3_27052, TRIUR3_23433, TRIUR3_13434, TRIUR3_19198, TRIUR3_00212, TRIUR3_29634, TRIUR3_20716, TRIUR3_13406, TRIUR3_27812, TRIUR3_31118, TRIUR3_34250, TRIUR3_00884, TRIUR3_25400, TRIUR3_03653, TRIUR3_18727, TRIUR3_30232, TRIUR3_08766, TRIUR3_19594, TRIUR3_32081, TRIUR3_34731, TRIUR3_02308, TRIUR3_33712, TRIUR3_21700, TRIUR3_25943, TRIUR3_06815, T1LVD3_TRIUA, T1M0E1_TRIUA, T1MC02_TRIUA, T1MDG3_TRIUA, T1MY77_TRIUA, T1MYW7_TRIUA, T1N9U1_TRIUA, T1NI52_TRIUA, T1NNE0_TRIUA, T1NQK1_TRIUA, T1NS90_TRIUA, T1NTS2_TRIUA, T1NWU0_TRIUA
Chk1/Chk2(Cds1) mediated inactivation of Cyclin B:Cdk1 complex, and Heat shock factor: TRIUR3_18146, TRIUR3_10179, TRIUR3_24476, TRIUR3_33761, TRIUR3_26103, TRIUR3_12841, TRIUR3_34887, TRIUR3_08980, TRIUR3_03061, TRIUR3_35433, TRIUR3_04446, TRIUR3_33557, TRIUR3_26729, TRIUR3_35034, TRIUR3_33705, TRIUR3_31165, TRIUR3_06334, TRIUR3_27052, TRIUR3_23433, TRIUR3_13434, TRIUR3_19198, TRIUR3_00212, TRIUR3_29634, TRIUR3_20716, TRIUR3_13406, TRIUR3_27812, TRIUR3_31118, TRIUR3_34250, TRIUR3_00884, TRIUR3_25400, TRIUR3_03653, TRIUR3_18727, TRIUR3_30232, TRIUR3_19594, TRIUR3_32081, TRIUR3_34731, TRIUR3_02308, TRIUR3_33712, TRIUR3_21700, TRIUR3_25943, TRIUR3_06815, T1LVD3_TRIUA, T1M0E1_TRIUA, T1MC02_TRIUA, T1MDG3_TRIUA, T1MY77_TRIUA, T1MYW7_TRIUA, T1N9U1_TRIUA, T1NNE0_TRIUA, T1NQK1_TRIUA, T1NS90_TRIUA, T1NTS2_TRIUA, T1NWU0_TRIUA
Protein disulfide isomerase activity, and Calreticulin family: TRIUR3_25445, TRIUR3_18747, TRIUR3_22588, TRIUR3_31072, TRIUR3_26924, TRIUR3_24343, TRIUR3_31623, TRIUR3_07549, TRIUR3_14007, TRIUR3_11537, TRIUR3_12966, TRIUR3_05717, TRIUR3_11464, TRIUR3_21250, TRIUR3_08809, TRIUR3_13551, TRIUR3_17795, TRIUR3_17305, TRIUR3_22041, TRIUR3_33669, TRIUR3_23442, TRIUR3_20844, TRIUR3_21736, TRIUR3_13550, TRIUR3_18452, TRIUR3_32340, TRIUR3_09363, T1LDI8_TRIUA, T1LNZ4_TRIUA, T1M6Z9_TRIUA, T1N298_TRIUA, T1NKG9_TRIUA, T1NMX9_TRIUA, T1NTD8_TRIUA
Calreticulin family, and Protein disulfide isomerase activity: TRIUR3_22588, TRIUR3_31072, TRIUR3_24343, TRIUR3_31623, TRIUR3_14007, TRIUR3_11537, TRIUR3_12966, TRIUR3_05717, TRIUR3_21250, TRIUR3_08809, TRIUR3_13551, TRIUR3_17795, TRIUR3_17305, TRIUR3_33669, TRIUR3_23442, TRIUR3_20844, TRIUR3_21736, TRIUR3_13550, TRIUR3_18452, TRIUR3_32340, TRIUR3_09363, T1LDI8_TRIUA, T1LNZ4_TRIUA, T1M6Z9_TRIUA, T1N298_TRIUA, T1NKG9_TRIUA, T1NMX9_TRIUA
Calreticulin family, and Protein disulfide isomerase activity: TRIUR3_24343, TRIUR3_31623, TRIUR3_11537, TRIUR3_12966, TRIUR3_21250, TRIUR3_08809, TRIUR3_13551, TRIUR3_17795, TRIUR3_17305, TRIUR3_33669, TRIUR3_23442, TRIUR3_20844, TRIUR3_21736, TRIUR3_13550, TRIUR3_18452, TRIUR3_32340, T1M6Z9_TRIUA, T1N298_TRIUA, T1NKG9_TRIUA, T1NMX9_TRIUA
Calreticulin/calnexin, and Disulphide isomerase: TRIUR3_24343, TRIUR3_12966, TRIUR3_21250, TRIUR3_08809, TRIUR3_13551, TRIUR3_17305, TRIUR3_33669, TRIUR3_20844, TRIUR3_18452, TRIUR3_32340, T1N298_TRIUA, T1NKG9_TRIUA
Calreticulin/calnexin, conserved site, and Endoplasmic reticulum chaperone complex: TRIUR3_12966, TRIUR3_21250, TRIUR3_08809, TRIUR3_32340, T1NKG9_TRIUA
Chk1/Chk2(Cds1) mediated inactivation of Cyclin B:Cdk1 complex, and Heat shock factor: TRIUR3_18146, TRIUR3_10179, TRIUR3_24476, TRIUR3_33761, TRIUR3_26103, TRIUR3_12841, TRIUR3_34887, TRIUR3_08980, TRIUR3_03061, TRIUR3_35433, TRIUR3_04446, TRIUR3_26729, TRIUR3_35034, TRIUR3_33705, TRIUR3_31165, TRIUR3_06334, TRIUR3_27052, TRIUR3_23433, TRIUR3_13434, TRIUR3_19198, TRIUR3_00212, TRIUR3_29634, TRIUR3_20716, TRIUR3_13406, TRIUR3_27812, TRIUR3_31118, TRIUR3_34250, TRIUR3_00884, TRIUR3_25400, TRIUR3_03653, TRIUR3_18727, TRIUR3_30232, TRIUR3_19594, TRIUR3_32081, TRIUR3_34731, TRIUR3_02308, TRIUR3_21700, TRIUR3_06815, T1M0E1_TRIUA, T1MC02_TRIUA, T1MDG3_TRIUA, T1MY77_TRIUA, T1MYW7_TRIUA, T1N9U1_TRIUA, T1NNE0_TRIUA, T1NQK1_TRIUA, T1NWU0_TRIUA
Chk1/Chk2(Cds1) mediated inactivation of Cyclin B:Cdk1 complex, and Heat shock factor (HSF)-type, DNA-binding: TRIUR3_18146, TRIUR3_10179, TRIUR3_24476, TRIUR3_33761, TRIUR3_26103, TRIUR3_12841, TRIUR3_34887, TRIUR3_03061, TRIUR3_35433, TRIUR3_26729, TRIUR3_35034, TRIUR3_31165, TRIUR3_06334, TRIUR3_23433, TRIUR3_13434, TRIUR3_19198, TRIUR3_00212, TRIUR3_29634, TRIUR3_20716, TRIUR3_27812, TRIUR3_31118, TRIUR3_34250, TRIUR3_00884, TRIUR3_25400, TRIUR3_03653, TRIUR3_18727, TRIUR3_30232, TRIUR3_34731, TRIUR3_02308, TRIUR3_21700, TRIUR3_06815, T1MC02_TRIUA, T1MDG3_TRIUA, T1MY77_TRIUA, T1MYW7_TRIUA, T1N9U1_TRIUA, T1NNE0_TRIUA, T1NQK1_TRIUA, T1NWU0_TRIUA
Protein disulfide isomerase activity, and Thiol oxidase activity: TRIUR3_31623, TRIUR3_11537, TRIUR3_17795, TRIUR3_23442, TRIUR3_21736, TRIUR3_13550, T1M6Z9_TRIUA, T1NMX9_TRIUA
Mixed, incl. Calreticulin/calnexin, and Thioredoxin-like domain: TRIUR3_22588, TRIUR3_31072, TRIUR3_14007, TRIUR3_05717, TRIUR3_09363, T1LDI8_TRIUA, T1LNZ4_TRIUA
Chk1/Chk2(Cds1) mediated inactivation of Cyclin B:Cdk1 complex, and L-amino acid transport: TRIUR3_10179, TRIUR3_24476, TRIUR3_33761, TRIUR3_03061, TRIUR3_35433, TRIUR3_26729, TRIUR3_31165, TRIUR3_06334, TRIUR3_13434, TRIUR3_00212, TRIUR3_29634, TRIUR3_27812, TRIUR3_31118, TRIUR3_00884, TRIUR3_25400, TRIUR3_03653, TRIUR3_34731, TRIUR3_21700, TRIUR3_06815, T1MDG3_TRIUA, T1MY77_TRIUA, T1MYW7_TRIUA, T1N9U1_TRIUA, T1NQK1_TRIUA, T1NWU0_TRIUA
Mixed, incl. Chk1/Chk2(Cds1) mediated inactivation of Cyclin B:Cdk1 complex, and TOR complex: TRIUR3_10179, TRIUR3_33761, TRIUR3_35433, TRIUR3_26729, TRIUR3_06334, TRIUR3_00212, TRIUR3_27812, TRIUR3_31118, TRIUR3_00884, TRIUR3_25400, TRIUR3_34731, TRIUR3_21700, TRIUR3_06815, T1MDG3_TRIUA, T1MY77_TRIUA, T1MYW7_TRIUA, T1N9U1_TRIUA, T1NQK1_TRIUA, T1NWU0_TRIUA
Oxidoreductase activity, acting on a sulfur group of donors, disulfide as acceptor, and Peroxiredoxin activity: TRIUR3_12240, TRIUR3_26997, TRIUR3_14410, TRIUR3_11825, TRIUR3_13961, TRIUR3_11378, TRIUR3_27929, TRIUR3_00652, TRIUR3_06497, TRIUR3_17333, TRIUR3_34785, TRIUR3_28585, TRIUR3_20117, TRIUR3_21265, TRIUR3_31396, TRIUR3_30198, TRIUR3_30421, TRIUR3_12014, T1LRD7_TRIUA, T1M448_TRIUA, T1MP23_TRIUA, T1MQ33_TRIUA, T1MYR8_TRIUA, T1N2B0_TRIUA, T1N3G0_TRIUA, T1NAW1_TRIUA, T1NCT0_TRIUA, T1NKE0_TRIUA
Oxidoreductase activity, acting on a sulfur group of donors, disulfide as acceptor, and Peroxiredoxin activity: TRIUR3_14410, TRIUR3_11825, TRIUR3_13961, TRIUR3_11378, TRIUR3_27929, TRIUR3_00652, TRIUR3_06497, TRIUR3_17333, TRIUR3_20117, TRIUR3_21265, TRIUR3_31396, TRIUR3_30198, TRIUR3_30421, T1LRD7_TRIUA, T1M448_TRIUA, T1MP23_TRIUA, T1MQ33_TRIUA, T1MYR8_TRIUA, T1N2B0_TRIUA, T1N3G0_TRIUA, T1NAW1_TRIUA, T1NCT0_TRIUA, T1NKE0_TRIUA
Oxidoreductase activity, acting on a sulfur group of donors, disulfide as acceptor, and Latent infection - Other responses of Mtb to phagocytosis: TRIUR3_14410, TRIUR3_11825, TRIUR3_27929, TRIUR3_00652, TRIUR3_17333, TRIUR3_20117, TRIUR3_21265, TRIUR3_31396, TRIUR3_30198, TRIUR3_30421, T1LRD7_TRIUA, T1M448_TRIUA, T1MP23_TRIUA, T1N2B0_TRIUA, T1N3G0_TRIUA, T1NAW1_TRIUA, T1NCT0_TRIUA, T1NKE0_TRIUA
Latent infection - Other responses of Mtb to phagocytosis, and Redox-active center: TRIUR3_14410, TRIUR3_11825, TRIUR3_27929, TRIUR3_00652, TRIUR3_20117, TRIUR3_21265, TRIUR3_30198, T1M448_TRIUA, T1N2B0_TRIUA, T1NAW1_TRIUA
Latent infection - Other responses of Mtb to phagocytosis, and Alkyl hydroperoxide reductase subunit C/ Thiol specific antioxidant: TRIUR3_14410, TRIUR3_27929, TRIUR3_21265, T1N2B0_TRIUA, T1NAW1_TRIUA
Mixed, incl. TOR complex, and Serine/Threonine Kinase AGC, catalytic domain: TRIUR3_10179, TRIUR3_33761, TRIUR3_35433, TRIUR3_00212, TRIUR3_27812, TRIUR3_31118, TRIUR3_00884, TRIUR3_34731, TRIUR3_06815, T1MDG3_TRIUA, T1N9U1_TRIUA, T1NQK1_TRIUA, T1NWU0_TRIUA
TOR complex, and Serine/Threonine Kinase AGC, catalytic domain: TRIUR3_10179, TRIUR3_33761, TRIUR3_27812, TRIUR3_31118, TRIUR3_06815
Cytochrome C assembly protein, and Cytochrome C biogenesis protein: TRIUR3_09732, TRIUR3_04219, TRIUR3_16637, T1L702_TRIUA, T1LDA5_TRIUA, T1LSD7_TRIUA, T1LTM7_TRIUA
Mixed, incl. Nucleotide catabolism, and Nucleoside monophosphate phosphorylation: TRIUR3_04270, TRIUR3_27905, TRIUR3_22240, TRIUR3_17740, TRIUR3_19115, TRIUR3_18025, TRIUR3_27553, TRIUR3_18024, TRIUR3_31235, TRIUR3_32829, TRIUR3_10582, TRIUR3_32295, TRIUR3_11461, TRIUR3_33042, TRIUR3_17802, TRIUR3_23952, TRIUR3_14404, TRIUR3_24340, TRIUR3_00298, TRIUR3_11191, TRIUR3_29803, TRIUR3_09356, TRIUR3_19513, TRIUR3_34695, TRIUR3_02675, TRIUR3_31563, TRIUR3_31023, TRIUR3_13378, TRIUR3_19321, TRIUR3_01928, TRIUR3_03921, TRIUR3_11270, TRIUR3_32528, T1LHN7_TRIUA, T1LWZ8_TRIUA, T1M488_TRIUA, T1MWX5_TRIUA
Mixed, incl. Nucleoside monophosphate phosphorylation, and Purine nucleotide salvage: TRIUR3_04270, TRIUR3_27905, TRIUR3_22240, TRIUR3_19115, TRIUR3_18025, TRIUR3_27553, TRIUR3_18024, TRIUR3_31235, TRIUR3_32829, TRIUR3_10582, TRIUR3_11461, TRIUR3_17802, TRIUR3_23952, TRIUR3_14404, TRIUR3_24340, TRIUR3_00298, TRIUR3_29803, TRIUR3_19513, TRIUR3_34695, TRIUR3_31563, TRIUR3_13378, TRIUR3_19321, TRIUR3_01928, TRIUR3_03921, TRIUR3_11270, TRIUR3_32528, T1LHN7_TRIUA, T1M488_TRIUA, T1MWX5_TRIUA
Nucleoside monophosphate phosphorylation, and Purine nucleotide salvage: TRIUR3_04270, TRIUR3_27905, TRIUR3_22240, TRIUR3_19115, TRIUR3_27553, TRIUR3_32829, TRIUR3_10582, TRIUR3_11461, TRIUR3_17802, TRIUR3_23952, TRIUR3_24340, TRIUR3_00298, TRIUR3_29803, TRIUR3_34695, TRIUR3_31563, TRIUR3_13378, TRIUR3_19321, TRIUR3_01928, TRIUR3_03921, TRIUR3_11270, TRIUR3_32528, T1LHN7_TRIUA, T1M488_TRIUA
Purine nucleotide salvage, and Nucleoside monophosphate phosphorylation: TRIUR3_04270, TRIUR3_19115, TRIUR3_32829, TRIUR3_10582, TRIUR3_11461, TRIUR3_17802, TRIUR3_23952, TRIUR3_24340, TRIUR3_29803, TRIUR3_34695, TRIUR3_13378, TRIUR3_01928, TRIUR3_03921, TRIUR3_11270, TRIUR3_32528, T1LHN7_TRIUA, T1M488_TRIUA
GMP metabolic process, and Adenine salvage: TRIUR3_04270, TRIUR3_19115, TRIUR3_10582, TRIUR3_11461, TRIUR3_17802, TRIUR3_24340, TRIUR3_29803, TRIUR3_01928, TRIUR3_32528, T1LHN7_TRIUA, T1M488_TRIUA
Adenine phosphoribosyl transferase, and GMP metabolic process: TRIUR3_04270, TRIUR3_19115, TRIUR3_24340, TRIUR3_01928, T1LHN7_TRIUA, T1M488_TRIUA
Adenylate kinase activity, and IMP salvage: TRIUR3_32829, TRIUR3_23952, TRIUR3_34695, TRIUR3_13378, TRIUR3_03921, TRIUR3_11270
GTP phosphohydrolase activity: TRIUR3_17740, TRIUR3_32295, TRIUR3_09356, TRIUR3_31023, T1LWZ8_TRIUA
Mixed, incl. Nucleoside catabolic process, and Nucleotide salvage: TRIUR3_04898, TRIUR3_02299, TRIUR3_08311, TRIUR3_05029, TRIUR3_28352, TRIUR3_22088, TRIUR3_28949, TRIUR3_30078, TRIUR3_13110, TRIUR3_08733, TRIUR3_02589, TRIUR3_26901, TRIUR3_11930, TRIUR3_06620, TRIUR3_21085, TRIUR3_05635, TRIUR3_31881, TRIUR3_15036, TRIUR3_02587, TRIUR3_25676, TRIUR3_10946, TRIUR3_23838, TRIUR3_25210, TRIUR3_24376, TRIUR3_20777, TRIUR3_22547, TRIUR3_01534, TRIUR3_18986, TRIUR3_02366, TRIUR3_05800, TRIUR3_00507, TRIUR3_18687, T1LDD6_TRIUA, T1LLF3_TRIUA, T1LN01_TRIUA, T1N8K4_TRIUA, T1NM39_TRIUA
Mixed, incl. Nucleoside catabolic process, and Nucleotide salvage: TRIUR3_02299, TRIUR3_08311, TRIUR3_28352, TRIUR3_28949, TRIUR3_30078, TRIUR3_13110, TRIUR3_08733, TRIUR3_02589, TRIUR3_11930, TRIUR3_06620, TRIUR3_21085, TRIUR3_05635, TRIUR3_31881, TRIUR3_15036, TRIUR3_02587, TRIUR3_10946, TRIUR3_23838, TRIUR3_25210, TRIUR3_20777, TRIUR3_22547, TRIUR3_01534, TRIUR3_18986, TRIUR3_02366, TRIUR3_05800, TRIUR3_18687, T1LDD6_TRIUA, T1LN01_TRIUA, T1N8K4_TRIUA
Mixed, incl. Nucleoside catabolic process, and Nucleotide salvage: TRIUR3_02299, TRIUR3_28352, TRIUR3_28949, TRIUR3_13110, TRIUR3_08733, TRIUR3_02589, TRIUR3_11930, TRIUR3_06620, TRIUR3_31881, TRIUR3_15036, TRIUR3_02587, TRIUR3_10946, TRIUR3_23838, TRIUR3_25210, TRIUR3_20777, TRIUR3_22547, TRIUR3_01534, TRIUR3_18986, TRIUR3_02366, T1LDD6_TRIUA, T1LN01_TRIUA, T1N8K4_TRIUA
Nucleoside catabolic process, and UMP salvage: TRIUR3_02299, TRIUR3_28352, TRIUR3_13110, TRIUR3_02589, TRIUR3_11930, TRIUR3_15036, TRIUR3_02587, TRIUR3_23838, TRIUR3_25210, TRIUR3_20777, TRIUR3_22547, TRIUR3_18986, T1LN01_TRIUA
UMP salvage, and CYTH domain: TRIUR3_28352, TRIUR3_15036, TRIUR3_23838, TRIUR3_25210, TRIUR3_22547
Adenosine deaminase activity, and WPP domain: TRIUR3_02299, TRIUR3_13110, TRIUR3_11930, TRIUR3_02587, TRIUR3_18986, T1LN01_TRIUA
Nicotinate-nucleotide diphosphorylase (carboxylating) activity, and NUDIX hydrolase: TRIUR3_08733, TRIUR3_06620, TRIUR3_31881, TRIUR3_10946, T1N8K4_TRIUA
Mixed, incl. tRNA(Ile)-lysidine synthase, and Adenosine catabolic process: TRIUR3_08311, TRIUR3_30078, TRIUR3_21085, TRIUR3_05635, TRIUR3_05800, TRIUR3_18687
Adenosine catabolic process, and Carbohydrate/purine kinase, PfkB, conserved site: TRIUR3_04898, TRIUR3_05029, TRIUR3_25676, TRIUR3_24376, T1LLF3_TRIUA, T1NM39_TRIUA
Mixed, incl. Iron/zinc purple acid phosphatase-like protein C, and Flavin-containing compound metabolic process: TRIUR3_09582, TRIUR3_29360, TRIUR3_23514, TRIUR3_34772, TRIUR3_24982, TRIUR3_15168, TRIUR3_16765, TRIUR3_23412, TRIUR3_05281, TRIUR3_32924, TRIUR3_23596, TRIUR3_22506, TRIUR3_05388, TRIUR3_21540, TRIUR3_15182, TRIUR3_34658, TRIUR3_06221, TRIUR3_30576, TRIUR3_01517, TRIUR3_00945, TRIUR3_29508, TRIUR3_12859, TRIUR3_15316, TRIUR3_10925, TRIUR3_18745, TRIUR3_32888, TRIUR3_32246, TRIUR3_18827, TRIUR3_18970, TRIUR3_15176, TRIUR3_20675, TRIUR3_12479, TRIUR3_15579, TRIUR3_07358, TRIUR3_16130, T1LMZ2_TRIUA, T1MCA0_TRIUA, T1MIY1_TRIUA, T1MWY5_TRIUA
Mixed, incl. Iron/zinc purple acid phosphatase-like protein C, and FMN adenylyltransferase activity: TRIUR3_09582, TRIUR3_23514, TRIUR3_34772, TRIUR3_24982, TRIUR3_15168, TRIUR3_23412, TRIUR3_32924, TRIUR3_23596, TRIUR3_22506, TRIUR3_21540, TRIUR3_15182, TRIUR3_34658, TRIUR3_06221, TRIUR3_30576, TRIUR3_01517, TRIUR3_00945, TRIUR3_12859, TRIUR3_15316, TRIUR3_10925, TRIUR3_18745, TRIUR3_32888, TRIUR3_32246, TRIUR3_18827, TRIUR3_18970, TRIUR3_15176, TRIUR3_20675, TRIUR3_12479, TRIUR3_15579, TRIUR3_07358, TRIUR3_16130, T1LMZ2_TRIUA, T1MCA0_TRIUA, T1MIY1_TRIUA, T1MWY5_TRIUA
